EMBL GEMs Pseudarthrobacter phenanthrenivorans Sphe3: Pentose and glucuronate interconversions
Organism: Pseudarthrobacter phenanthrenivorans Sphe3
3 reactions and 2 genes.
The model file names no subsystems; reactions are grouped by the subsystem or pathway that their identifiers have in BiGG, VMH, KEGG or MetaCyc, so a group may be only a fragment of its pathway.

- H+ [extracellular space] + Ribitol [extracellular space] → H+ [cytosol] + Ribitol [cytosol]. Ribitol transport in via proton symporter, no gene assigned.
- NAD+ + Ribitol ⇌ H+ + NADH + D-Ribulose in the cytosol. Ribitol dehydrogenase (EC 1.1.1.56), encoded by WP_013599623.1.
- ATP + D-Ribulose → ADP + H+ + D-Ribulose 5-phosphate in the cytosol. RBK Dr (EC 2.7.1.16, 2.7.1.47), encoded by WP_013599521.1.

Genes: WP_013599521.1, WP_013599623.1